Riemerella anatipestifer 20190509E1-1
=====================================

Carbohydrate-active enzymes of this genome, by CAZy family (locus or protein name [GenBank protein]).
Taxonomy ID: 34085
Lineage: cellular organisms; Bacteria; Pseudomonadati; FCB group; Bacteroidota/Chlorobiota group; Bacteroidota; Flavobacteriia; Flavobacteriales; Weeksellaceae; Riemerella
Glycoside Hydrolases (GH) in 7 proteins; GlycosylTransferases (GT) in 39 proteins; Carbohydrate Esterases (CE) in 2 proteins; Carbohydrate-Binding Modules (CBM) in 2 proteins

GH3
  K6T42_03850 [QZO88620.1]
GH25
  K6T42_05700 [QZO88638.1]
GH37
  K6T42_04310 (fragment) [QZO88626.1]
GH73
  K6T42_08835 [QZO86778.1]
GH73+CBM50
  K6T42_02695 [QZO87946.1]
GH97
  K6T42_12090 [QZO87369.1]
GH171
  K6T42_11410 [QZO88673.1]
GT2
  K6T42_05510 (fragment) [QZO88461.1]
  K6T42_00735 [QZO87596.1]
  K6T42_09120 [QZO86831.1]
  K6T42_04980 [QZO88367.1]
  K6T42_08930 [QZO86796.1]
  K6T42_00370 [QZO87527.1]
  K6T42_10230 [QZO87033.1]
  K6T42_09175 [QZO86842.1]
  K6T42_05520 [QZO88463.1]
  K6T42_05505 (fragment) [QZO88460.1]
  K6T42_03820 [QZO88159.1]
  K6T42_07345 [QZO86524.1]
  K6T42_00400 [QZO87532.1]
  K6T42_03435 [QZO88085.1]
  K6T42_05020 [QZO88375.1]
  K6T42_00330 [QZO87519.1]
  K6T42_00640 [QZO87579.1]
  K6T42_10215 [QZO87030.1]
GT4
  K6T42_08905 (fragment) [QZO86791.1]
  K6T42_00410 [QZO87534.1]
  K6T42_10250 [QZO87037.1]
  K6T42_05010 [QZO88373.1]
  K6T42_05525 [QZO88637.1]
  K6T42_01815 [QZO87791.1]
  K6T42_03845 (BshA) [QZO88164.1]
  K6T42_07620 [QZO86574.1]
  K6T42_05515 [QZO88462.1]
  K6T42_05490 [QZO88457.1]
GT5
  K6T42_03095 (fragment) [QZO88020.1]
GT19
  K6T42_10355 (LpxB) [QZO87056.1]
GT28
  K6T42_08120 (MurG) [QZO86659.1]
GT30
  K6T42_06305 [QZO86333.1]
GT51
  K6T42_02220 (MtgA) [QZO87864.1]
  K6T42_08980 [QZO86805.1]
GT119
  K6T42_06330 (RodA) [QZO86338.1]
  K6T42_08125 [QZO86660.1]
GT122
  K6T42_09125 [QZO86832.1]
GTnc
  K6T42_10235 [QZO87034.1]
  K6T42_11710 [QZO87300.1]
CE11
  K6T42_04430 [QZO88262.1]
CE14
  K6T42_07300 (Bshb1) [QZO86515.1]
CBM50+CBM50+CBM50
  K6T42_09485 [QZO86897.1]